Organism: Arabidopsis lyrata
Source: AlyrataCyc enzyme list, placed on PMN pathways by enzyme name (computationally predicted pathway/genome database)

Reaction steps:
1. ATP + L-methionine + H2O => S-adenosyl-L-methionine + phosphate + diphosphate (EC 2.5.1.6)
   enzyme: methionine adenosyltransferase, encoded by AL3G30460, AL4G33090, AL1G11840, AL6G51460
2. S-adenosyl-L-methionine => H+ + S-methyl-5'-thioadenosine + 1-aminocyclopropane-1-carboxylate (EC 4.4.1.14)
   enzyme: 1-aminocyclopropane-1-carboxylate synthase, encoded by AL7G12910, AL5G29650, AL5G43870, AL4G12400, AL1G10930, AL8G43520, AL7G26770, AL6G45660, AL6G41770
3. S-methyl-5'-thioadenosine + H2O => 5-(methylsulfanyl)-D-ribose + adenine (EC 3.2.2.9, 3.2.2.16)
   enzyme: 5'-methylthioadenosine nucleosidase, encoded by AL7G23500, AL7G28860
4. ATP + 5-(methylsulfanyl)-D-ribose => H+ + ADP + S-methyl-5-thio-α-D-ribose 1-phosphate (EC 2.7.1.100)
   enzyme: MTR kinase, encoded by AL1G57300
5. S-methyl-5-thio-α-D-ribose 1-phosphate => 5-(methylsulfanyl)-ribulose 1-phosphate (EC 5.3.1.23)
   enzyme: 5-methylthioribose-1-phosphate isomerase, encoded by AL3G43360
6. 5-(methylsulfanyl)-ribulose 1-phosphate => 5-(methylsulfanyl)-2,3-dioxopentyl 1-phosphate + H2O (EC 4.2.1.109)
   enzyme: methylthioribulose-1-phosphate dehydratase, encoded by AL8G28910
7. 5-(methylsulfanyl)-2,3-dioxopentyl 1-phosphate => H+ + 2-hydroxy-5-(methylsulfanyl)-3-oxopent-1-enyl 1-phosphate (EC 5.3.2.5)
   enzyme: 2,3-diketo-5-methylthio-1-phosphopentane enolase, encoded by AL8G28910
8. 2-hydroxy-5-(methylsulfanyl)-3-oxopent-1-enyl 1-phosphate + H2O => 1,2-dihydroxy-5-(methylsulfanyl)pent-1-en-3-one + phosphate (EC 3.1.3.87)
   enzyme: 2-hydroxy-3-keto-5-methylthiopentenyl-1- phosphate phosphatase, encoded by AL8G28910
9. 1,2-dihydroxy-5-(methylsulfanyl)pent-1-en-3-one + dioxygen => H+ + 4-(methylsulfanyl)-2-oxobutanoate + formate (EC 1.13.11.54)
   enzyme: 1,2-dihydroxy-5-(methylthio)pent-1-en-3-one:oxygen oxidoreductase (formate-forming), encoded by AL7G41250, AL7G41280, AL4G19080, AL8G16290
10. 2-oxoglutaramate + L-methionine <=> L-glutamine + 4-(methylsulfanyl)-2-oxobutanoate (EC 2.6.1)
   enzyme: 2-oxo-4-methylthiobutanoate-glutamine aminotransferase, encoded by AL2G37870
11. 2-oxoglutaramate + H2O => 2-oxoglutarate + ammonium (EC 3.5.1.3, 3.5.1.111)
   no enzyme is linked to this step in the database

Genes (23): AL3G30460, AL4G33090, AL1G11840, AL6G51460, AL7G12910, AL5G29650, AL5G43870, AL4G12400, AL1G10930, AL8G43520, AL7G26770, AL6G45660, AL6G41770, AL7G23500, AL7G28860, AL1G57300, AL3G43360, AL8G28910, AL7G41250, AL7G41280, AL4G19080, AL8G16290, AL2G37870

This is the pathway L-methionine salvage cycle II (plants)

Identifier: PWY-7270
Synonyms: 5'-methylthioadenosine cycle; superpathway of L-methionine recycling (plants); MTA cycle; Yang cycle
Pathway class: L-methionine Salvage
Sub-pathways: S-methyl-5-thio-α-D-ribose 1-phosphate degradation I; S-methyl-5'-thioadenosine degradation I; S-adenosyl-L-methionine biosynthesis
Linked pathways: S-adenosyl-L-methionine -> spermidine biosynthesis I -> spermine biosynthesis; 1-aminocyclopropane-1-carboxylate -> ethylene biosynthesis I (plants)
Evidence in the reference record: experimental
References: PMID 19946895, 20345605

Summary (from the reference record of this pathway):
The biosynthesis of several important metabolites involves the consumption of L-methionine through the utilization of S-adenosyl-L-methionine (SAM), in a reaction that releases S-methyl-5'-thioadenosine (MTA). These metabilites include polyamines (see spermine biosynthesis, spermidine biosynthesis I and aminopropylcadaverine biosynthesis), ethene (see ethylene biosynthesis I (plants)), and bacterial auto-inducers (see autoinducer AI-1 biosynthesis). S-methyl-5'-thioadenosine is a strong inhibitor of polyamine biosynthesis and transmethylation reactions, and its concentration is tightly regulated through the methionine salvage cycle, where MTA is recycled through a series of reactions back to L-methionine. The methionine salvage pathway, also called the Yang cycle, is present with some variations in all types of organisms [PMID 19946895] (Escherichia coli is a notorious exception). It has been partially characterized from a number of organisms, including bacteria [PMID 8227039, 7852397, 8694776, 9880484, 11371200], plants, yeast [PMID 3906034], protozoal parasites [PMID 8585735, 11443076] and rat [PMID 7007366, 7068632, 7852397]. The pathway was best studied in the Gram-negative bacterium Klebsiella pneumoniae. While most of the pathway is conserved among all organisms, several variants exist that differ in the initial steps of the pathway, between S-methyl-5'-thioadenosine (MTA) and 5-methylthioribulose 1-phosphate (MTRP). These variants, describing bacteria and plants, higher eukaryotes, and protozoa, are described by several pathways under S-methyl-5'-thioadenosine Degradation. This metabolic differences in the early steps of the methionine salvage pathway are being exploited for developing new drugs targeted against pathogenic microorganisms [PMID 2854458, 2153115, 1929327]. Several variants of the methionine salvage cycle are available in MetaCyc. The pathway shown here operates in plants and includes a reaction leading to ethene biosynthesis. About This Pathway The pathway shown here depicts the formation of MTA by the production of ethene, although MTA is also formed during the biosynthesis of other compounds, such polyamines (as described in L-methionine salvage cycle I (bacteria and plants)) and phytosiderophores (as described in 2'-deoxymugineic acid phytosiderophore biosynthesis). The pathway was discovered in plants by Baur and Yang while studying ethylene biosynthesis in apple fruit tissue. They noticed that although initial methionine quantities were only sufficient for the production of ethylene for a few hours, ethylene was being produced for months. Since no volatile sulfur was detected, they had concluded that the methionine pool had to be replenished during ethylene production. Indeed, the pathway plays an important role in plants by preventing the depletion of methionine pools during times of ethylene production. When 1-aminocyclopropane-1-carboxylate is siphoned off to produce ethylene, the methylthio group of S-methyl-5'-thioadenosine (MTA) is recycled to methionine via this pathway. Unlike in higher eukaryotes, where the recycling of MTA to methionine starts with phosphorolytic cleavage by EC 2.4.2.28, S-methyl-5′-thioadenosine phosphorylase to yield S-methyl-5-thio-α-D-ribose 1-phosphate, in most bacteria and plants this conversion is achieved by the action of two enzymes - EC 3.2.2.16, methylthioadenosine nucleosidase and EC 2.7.1.100, S-methyl-5-thioribose kinase, via the intermediate S-methyl-5-thio-D-ribose [PMID 8694776, 10574451] (see S-methyl-5'-thioadenosine degradation I). Once S-methyl-5-thio-α-D-ribose 1-phosphate is formed, it is recycled back to L-methionine in 6 steps, comprising an isomerase, a dehydratase, an enolase, a phosphatase, an oxygenase, and a transaminase. The last enzyme, a glutamine-dependent transaminase, produces the byproduct 2-oxoglutaramate, which is believed to be toxic. Thus an additional enzyme, an ω-amidase that converts the latter to 2-oxoglutarate, is also considered a part of the pathway [PMID 24837359]. A note about EC 1.13.11.54, acireductone dioxygenase [iron(II)-requiring] The reaction catalyzed by EC 1.13.11.54, acireductone dioxygenase [iron(II)-requiring], can occur non-enzymatically in the presence of air. It is yet unknown whether the non-enzymatic reaction occurs in vivo [PMID 7852397]. If the enzyme that usually catalyzes this reaction binds a Ni2+ instead of Fe2+, it catalyzes a different reaction (EC 1.13.11.53, acireductone dioxygenase (Ni2+-requiring)), forming a shunt of the methionine salvage pathway (see 3-methylthiopropanoate biosynthesis) [PMID 7852397, 9880484, 11371200]. While the purpose of this shunt is yet unknown, it has been suggested that it may provide a mechanism for regulating L-methionine levels in vivo [PMID 11371200].
